Adenosylcobalamin biosynthesis in Photobacterium indicum

Class: Cofactor biosynthesis. Proteins placed by automatic annotation (unreviewed entries).

Sub-pathway: adenosylcobalamin from cob(II)yrinate a,c-diamide
Step 2 of 7: corrinoid adenosyltransferase (EC 2.5.1.17). Genes: cobO (C9J47_08110, A0A2T3LAW0)
  2 cob(II)alamin + reduced [electron-transfer flavoprotein] + 2 ATP = 2 adenosylcob(III)alamin + 2 triphosphate + oxidized [electron-transfer flavoprotein] + 3 H(+) [RHEA:28671]
  2 cob(II)yrinate a,c diamide + reduced [electron-transfer flavoprotein] + 2 ATP = 2 adenosylcob(III)yrinate a,c-diamide + 2 triphosphate + oxidized [electron-transfer flavoprotein] + 3 H(+) [RHEA:11528]
Step 5 of 7: adenosylcobinamide-phosphate guanylyltransferase (EC 2.7.7.62); adenosylcobinamide kinase (EC 2.7.1.156). Genes: C9J47_05430 (A0A2T3LF31)
  adenosylcob(III)inamide phosphate + GTP + H(+) = adenosylcob(III)inamide-GDP + diphosphate [RHEA:22712]
  adenosylcob(III)inamide + GTP = adenosylcob(III)inamide phosphate + GDP + H(+) [RHEA:15765]
  adenosylcob(III)inamide + ATP = adenosylcob(III)inamide phosphate + ADP + H(+) [RHEA:15769]
Step 7 of 7: adenosylcobinamide-GDP ribazoletransferase (EC 2.7.8.26). Genes: cobS (C9J47_08105, A0A2T3LAV4)
  alpha-ribazole + adenosylcob(III)inamide-GDP = adenosylcob(III)alamin + GMP + H(+) [RHEA:16049]
  alpha-ribazole 5'-phosphate + adenosylcob(III)inamide-GDP = adenosylcob(III)alamin 5'-phosphate + GMP + H(+) [RHEA:23560]

Sub-pathway: precorrin-2 from uroporphyrinogen III
Step 1 of 1: uroporphyrinogen-III C-methyltransferase (EC 2.1.1.107); precorrin-2 dehydrogenase (EC 1.3.1.76); sirohydrochlorin ferrochelatase (EC 4.99.1.4). Genes: cobA (C9J47_26180, A0A2T3L174)
  uroporphyrinogen III + 2 S-adenosyl-L-methionine = precorrin-2 + 2 S-adenosyl-L-homocysteine + H(+) [RHEA:32459]
  precorrin-2 + NAD(+) = sirohydrochlorin + NADH + 2 H(+) [RHEA:15613]
  siroheme + 2 H(+) = sirohydrochlorin + Fe(2+) [RHEA:24360]

Not placed at a step:
Other members. Genes: C9J47_18820 (A0A2T3L4W2), cobQ (C9J47_05745, A0A2T3LF95)
